Pathway: Toll and Imd signaling pathway - Oreochromis aureus (blue tilapia)
KEGG pathway oau04624
Organism: Oreochromis aureus (blue tilapia) (Eukaryotes > Animals > Fishes > other Teleostei)
Projected from a reference pathway through KEGG orthologs, so not all of it need apply to this organism.
Class: Organismal Systems > Immune system

## Interactions and regulation (reference wiring, genes placed by orthology)
  irak4 binds myd88 and irak1.
  irak1 activates nfkbiab/116315547 [NFKBIA] by phosphorylation.
  nfkbiab/116315547 [NFKBIA] binds rel.
  fbxw11a activates nfkbiab/116315547 [NFKBIA] by ubiquitination.
  duox activates Hydrogen peroxide.
  mapk14a group (mapk14a, mapk12a, mapk13, mapk11, mapk12b, mapk14b, zgc:171775) activates atf2 by phosphorylation.
  ube2d4 group (ube2d4, ube2d1b, ube2d2, 116318044 [UBE2D], 116322241 [UBE2D], 116329669 [UBE2D]) binds ube2v2/ube2v1/116317189 [UBE2V] and birc2.
  ube2v2/ube2v1/116317189 [UBE2V] binds ube2nb/ube2na.
  birc2 binds ube2nb/ube2na.
  birc2 binds casp10 group (casp10, 116321529 [CASP8], 116321530 [CASP8], 116321532 [CASP8], 116321534 [CASP8], 116321548 [CASP8]) (ubiquitination).
  casp10 group binds fadd.
  map3k7/116330303 [MAP3K7] activates map2k7 by phosphorylation.
  map3k7/116330303 [MAP3K7] binds tab2.
  map2k7 activates mapk8a group (mapk8a, mapk8b, mapk9, mapk10) by phosphorylation.
  ikbkb activates nfkb1 by phosphorylation.
  faf1 inhibits nfkb1.

## Genes
  116310952: peptidoglycan recognition protein [K01446]
  pglyrp6 (116326931): peptidoglycan recognition protein [K01446]
  pglyrp5 (116330428): peptidoglycan recognition protein [K01446]
  fadd (116323704): FAS-associated death domain protein [K02373]
  nfkb1 (116329661): nuclear factor NF-kappa-B p105 subunit isoform X1 [K02580]
  fbxw11a (116336021): F-box/WD repeat-containing protein 11a isoform X1 [K03362]
  116321529: caspase-8-like [K04398; EC 3.4.22.61]
  116321530: caspase-8-like [K04398; EC 3.4.22.61]
  116321532: caspase-8-like isoform X1 [K04398; EC 3.4.22.61]
  116321534: caspase-8-like [K04398; EC 3.4.22.61]
  116321548: caspase-8-like [K04398; EC 3.4.22.61]
  casp10 (116322912): caspase-8 isoform X1 [K04398; EC 3.4.22.61]
  tab2 (116316818): TAK1-binding protein 2 [K04404]
  map3k7 (116321722): mitogen-activated protein kinase kinase kinase 7 isoform X1 [K04427; EC 2.7.11.25]
  116330303: mitogen-activated protein kinase kinase kinase 7-like [K04427; EC 2.7.11.25]
  map3k4 (116322740): mitogen-activated protein kinase kinase kinase 4 isoform X1 [K04428; EC 2.7.11.25]
  map2k7 (116310902): dual specificity mitogen-activated protein kinase kinase 7 isoform X1 [K04431; EC 2.7.12.2]
  mapk8a (116319638): mitogen-activated protein kinase 8 isoform X1 [K04440; EC 2.7.11.24]
  mapk8b (116327319): mitogen-activated protein kinase 8 isoform X3 [K04440; EC 2.7.11.24]
  mapk9 (116329107): mitogen-activated protein kinase 9 isoform X1 [K04440; EC 2.7.11.24]
  mapk10 (116331794): mitogen-activated protein kinase 10 isoform X2 [K04440; EC 2.7.11.24]
  mapk14a (116309701): mitogen-activated protein kinase 14A isoform X1 [K04441; EC 2.7.11.24]
  mapk12a (116312555): mitogen-activated protein kinase 12 [K04441; EC 2.7.11.24]
  zgc:171775 (116315613): STKc_p38 domain-containing protein [K04441; EC 2.7.11.24]
  mapk13 (116317384): mitogen-activated protein kinase 13 [K04441; EC 2.7.11.24]
  mapk11 (116323199): mitogen-activated protein kinase 11 [K04441; EC 2.7.11.24]
  mapk12b (116323203): mitogen-activated protein kinase 12b [K04441; EC 2.7.11.24]
  mapk14b (116326502): mitogen-activated protein kinase 14B isoform X1 [K04441; EC 2.7.11.24]
  116314808: transcription factor AP-1 [K04448]
  jun (116331225): transcription factor AP-1 [K04448]
  june (116334108): transcription factor AP-1 [K04448]
  atf2 (116322969): cyclic AMP-dependent transcription factor ATF-2 [K04450]
  myd88 (116314457): myeloid differentiation primary response protein MyD88 [K04729]
  irak1 (116335454): interleukin-1 receptor-associated kinase 1 [K04730; EC 2.7.11.1]
  irak4 (116332712): interleukin-1 receptor-associated kinase 4 isoform X1 [K04733; EC 2.7.11.1]
  116315547: NF-kappa-B inhibitor alpha [K04734]
  nfkbiab (116325293): NF-kappa-B inhibitor alpha [K04734]
  ube2d4 (116314123): ubiquitin-conjugating enzyme E2 D4 [K06689; EC 2.3.2.23]
  116318044: ubiquitin-conjugating enzyme E2 D2-like [K06689; EC 2.3.2.23]
  ube2d1b (116319996): ubiquitin-conjugating enzyme E2 D1b [K06689; EC 2.3.2.23]
  116322241: ubiquitin-conjugating enzyme E2 D4-like [K06689; EC 2.3.2.23]
  ube2d2 (116329389): ubiquitin-conjugating enzyme E2 D2 [K06689; EC 2.3.2.23]
  116329669: ubiquitin-conjugating enzyme E2 2-like isoform X1 [K06689; EC 2.3.2.23]
  ikbkb (116311015): inhibitor of nuclear factor kappa-B kinase subunit beta isoform X1 [K07209; EC 2.7.11.10]
  rel (116315110): c-Rel proto-oncogene protein [K09254]
  ank2a (116325958): ankyrin-2 [K09255]
  116328974: ankyrin-2 [K09255]
  ube2nb (116309842): ubiquitin-conjugating enzyme E2Nb [K10580; EC 2.3.2.23]
  ube2na (116335610): ubiquitin-conjugating enzyme E2Na [K10580; EC 2.3.2.23]
  116317189: ubiquitin-conjugating enzyme E2 variant [K10704]
  ube2v2 (116318714): ubiquitin-conjugating enzyme E2 variant [K10704]
  ube2v1 (116327622): ubiquitin-conjugating enzyme E2 variant [K10704]
  duox (116326693): dual oxidase 1 [K13411; EC 1.6.3.1, 1.11.1.-]
  birc2 (116313607): baculoviral IAP repeat-containing protein 2/3 [K16060]
  faf1 (116315025): FAS-associated factor 1 [K20703]
